A KEGG organism pathway
Organism: Corynebacterium coyleae (Prokaryotes > Bacteria > Actinomycetota > Corynebacterium)
The steps and any description are KEGG's general ones. This genome's genes are matched to them by orthology.

Reactions:
- Dolichyl phosphate D-mannose + [Protein]-L-serine => (Man)1 (Ser/Thr)1. Dolichyl phosphate D-mannose + [Protein]-L-serine <=> Dolichyl phosphate + G13027 (R07620, EC 2.4.1.109). Catalysed by dolichyl-phosphate-mannose-protein mannosyltransferase: pmt (CCOY_04150).

The pathway described above: Mannose type O-glycan biosynthesis - Corynebacterium coyleae
KEGG pathway ccoy00515
Class: Metabolism > Glycan biosynthesis and metabolism
